Drug metabolism in Caenorhabditis elegans (part 3 of 4)
Subsystem of Worm-GEM, a genome-scale metabolic model of Caenorhabditis elegans, version 2.1.0. It holds 572 reactions and 61 genes.

287. glucuronidation of 2-hydroxy-atorvastatin-lactone in hepatocytes, EC 2.4.1.17
   UDP-glucuronate + 2-hydroxy-atorvastatin-lactone / ortho-hydroxy-atorvastatin lactone → H+ + UDP + 2-hydroxy-atorvastatin-lactone-glucuronide  (endoplasmic reticulum)
   Genes: ugt-61
   Evidence: PMID 17470524, 16258024

288. 2HATVLACGLUCitr
   2-hydroxy-atorvastatin-lactone-glucuronide [endoplasmic reticulum] ⇌ 2-hydroxy-atorvastatin-lactone-glucuronide [cytosol]

289. efflux of 2-hydroxy-atorvastatin-lactone-glucuronide into bile
   ATP [cytosol] + H2O [cytosol] + 2-hydroxy-atorvastatin-lactone-glucuronide [cytosol] → ADP [cytosol] + H+ [cytosol] + Pi [cytosol] + 2-hydroxy-atorvastatin-lactone-glucuronide [extracellular]
   Genes: mrp-1 or pgp-1 or pgp-9
   Evidence: PMID 17470524, 16258024

290. cytochrome P450 (atorvastatin-lactone), EC 1.14.13.-, 1.14.14.1
   H+ + NADPH + O2 + atorvastatin-lactone → H2O + NADP+ + 4-hydroxy-atorvastatin-lactone / para-hydroxy-atorvastatin lactone  (endoplasmic reticulum)
   Genes: cyp-13A1 or cyp-13A10 or cyp-13A11 or cyp-13A2 or cyp-13A3 or cyp-13A4 or cyp-13A5 or cyp-13A6 or cyp-13A7 or cyp-13A8
   Evidence: PMID 14531725, 9804052, 12036392, 15998357, 16388406, 18720283

291. 4HATVLACitr
   4-hydroxy-atorvastatin-lactone / para-hydroxy-atorvastatin lactone [endoplasmic reticulum] ⇌ 4-hydroxy-atorvastatin-lactone / para-hydroxy-atorvastatin lactone [cytosol]

292. conversion of 4-hydroxy-atorvastatin-lactone to its acid form in hepatocytes, EC 3.1.1.2
   H2O + 4-hydroxy-atorvastatin-lactone / para-hydroxy-atorvastatin lactone → H+ + 4-hydroxy-atorvastatin-acid / para-hydroxy-atorvastatin acid  (cytosol)
   Genes: poml-4
   Evidence: PMID 11038166, 14531725, 11950779

293. efflux of 4-hydroxy-atorvastatin-acid into bile
   ATP [cytosol] + H2O [cytosol] + 4-hydroxy-atorvastatin-acid / para-hydroxy-atorvastatin acid [cytosol] → ADP [cytosol] + H+ [cytosol] + Pi [cytosol] + 4-hydroxy-atorvastatin-acid / para-hydroxy-atorvastatin acid [extracellular]
   Genes: mrp-1 or pgp-1 or pgp-9
   Evidence: PMID 17470524, 16258024

294. efflux of 4-hydroxy-atorvastatin-acid into portal blood
   4-hydroxy-atorvastatin-acid / para-hydroxy-atorvastatin acid [cytosol] ⇌ 4-hydroxy-atorvastatin-acid / para-hydroxy-atorvastatin acid [extracellular]
   Evidence: PMID 14531725, 9804052, 12036392, 18720283

295. conversion of 4-hydroxy-atorvastatin-lactone to its acid form in hepatocytes
   ATP + 4-hydroxy-atorvastatin-acid / para-hydroxy-atorvastatin acid → AMP + PPi + 4-hydroxy-atorvastatin-lactone / para-hydroxy-atorvastatin lactone  (cytosol)
   Evidence: PMID 11038166, 14531725, 11950779

296. efflux of 4-hydroxy-atorvastatin-lactone into bile
   ATP [cytosol] + H2O [cytosol] + 4-hydroxy-atorvastatin-lactone / para-hydroxy-atorvastatin lactone [cytosol] → ADP [cytosol] + H+ [cytosol] + Pi [cytosol] + 4-hydroxy-atorvastatin-lactone / para-hydroxy-atorvastatin lactone [extracellular]
   Genes: mrp-1 or pgp-1 or pgp-9
   Evidence: PMID 17470524, 16258024

297. efflux of 4-hydroxy-atorvastatin-lactone into portal blood
   4-hydroxy-atorvastatin-lactone / para-hydroxy-atorvastatin lactone [cytosol] ⇌ 4-hydroxy-atorvastatin-lactone / para-hydroxy-atorvastatin lactone [extracellular]
   Evidence: PMID 14531725, 9804052, 12036392, 18720283

298. 4HATVACIDitr
   4-hydroxy-atorvastatin-acid / para-hydroxy-atorvastatin acid [endoplasmic reticulum] ⇌ 4-hydroxy-atorvastatin-acid / para-hydroxy-atorvastatin acid [cytosol]

299. UDP glucuronosyltransferase (atorvastatin-lactone), EC 2.4.1.17
   UDP-glucuronate + atorvastatin-lactone → H+ + UDP + atorvastatin-lactone-ether-glucuronide / G3  (endoplasmic reticulum)
   Genes: ugt-61
   Evidence: PMID 17470524

300. atorvastatin-lactone-ether... hydrolysis
   H2O + atorvastatin-lactone-ether-glucuronide / G3 → glucuronate + atorvastatin-lactone  (endoplasmic reticulum)
   Evidence: PMID 17470524

301. ATVACIDitr
   atorvastatin-acid [cytosol] ⇌ atorvastatin-acid [endoplasmic reticulum]

302. oxidation of atorvastatin acid to 2-hydroxy-atorvastatin-acid in hepatocytes, EC 1.14.13.-, 1.14.14.1
   H+ + NADPH + O2 + atorvastatin-acid → H2O + NADP+ + 2-hydroxy-atorvastatin-acid / ortho-hydroxy-atorvastatin acid  (endoplasmic reticulum)
   Genes: cyp-13A1 or cyp-13A10 or cyp-13A11 or cyp-13A2 or cyp-13A3 or cyp-13A4 or cyp-13A5 or cyp-13A6 or cyp-13A7 or cyp-13A8 or cyp-33A1 or cyp-33B1 or cyp-33C1 or cyp-33C11 or cyp-33C2 or cyp-33C3 or cyp-33C4 or cyp-33C5 or cyp-33C6 or cyp-33C7 or cyp-33C8 or cyp-33C9 or cyp-33D1 or cyp-33D3
   Evidence: PMID 14531725, 9804052, 12036392, 15998357, 16388406, 18720283

303. glucuronidation of 2-hydroxy-atorvastatin-acid in hepatocytes, EC 2.4.1.17
   UDP-glucuronate + 2-hydroxy-atorvastatin-acid / ortho-hydroxy-atorvastatin acid → UDP + 2-hydroxy-atorvastatin-acyl-glucuronide  (endoplasmic reticulum)
   Genes: ugt-61
   Evidence: PMID 17470524, 16258024

304. 2HATVACIDGLUCitr
   2-hydroxy-atorvastatin-acyl-glucuronide [endoplasmic reticulum] ⇌ 2-hydroxy-atorvastatin-acyl-glucuronide [cytosol]

305. efflux of 2-hydroxy-atorvastatin-acyl-glucuronide into bile
   ATP [cytosol] + H2O [cytosol] + 2-hydroxy-atorvastatin-acyl-glucuronide [cytosol] → ADP [cytosol] + H+ [cytosol] + Pi [cytosol] + 2-hydroxy-atorvastatin-acyl-glucuronide [extracellular]
   Genes: mrp-1 or pgp-1 or pgp-9
   Evidence: PMID 17470524, 16258024

306. 2HATVACIDitr
   2-hydroxy-atorvastatin-acid / ortho-hydroxy-atorvastatin acid [endoplasmic reticulum] ⇌ 2-hydroxy-atorvastatin-acid / ortho-hydroxy-atorvastatin acid [cytosol]

307. conversion of 2-hydroxy-atorvastatin-acid to its lactone form in hepatocytes
   ATP + 2-hydroxy-atorvastatin-acid / ortho-hydroxy-atorvastatin acid → AMP + PPi + 2-hydroxy-atorvastatin-lactone / ortho-hydroxy-atorvastatin lactone  (cytosol)
   Evidence: PMID 11038166, 14531725, 11950779

308. conversion of 2-hydroxy-atorvastatin-lactone to its acid form in hepatocytes, EC 3.1.1.2
   H2O + 2-hydroxy-atorvastatin-lactone / ortho-hydroxy-atorvastatin lactone → H+ + 2-hydroxy-atorvastatin-acid / ortho-hydroxy-atorvastatin acid  (cytosol)
   Genes: poml-4
   Evidence: PMID 11038166, 14531725, 11950779

309. efflux of 2-hydroxy-atorvastatin-acid into bile
   ATP [cytosol] + H2O [cytosol] + 2-hydroxy-atorvastatin-acid / ortho-hydroxy-atorvastatin acid [cytosol] → ADP [cytosol] + H+ [cytosol] + Pi [cytosol] + 2-hydroxy-atorvastatin-acid / ortho-hydroxy-atorvastatin acid [extracellular]
   Genes: mrp-1 or pgp-1 or pgp-9
   Evidence: PMID 17470524, 16258024

310. efflux of 2-hydroxy-atorvastatin-acid into portal blood
   2-hydroxy-atorvastatin-acid / ortho-hydroxy-atorvastatin acid [cytosol] ⇌ 2-hydroxy-atorvastatin-acid / ortho-hydroxy-atorvastatin acid [extracellular]
   Evidence: PMID 14531725, 9804052, 12036392, 18720283

311. efflux of 2-hydroxy-atorvastatin-lactone into bile
   ATP [cytosol] + H2O [cytosol] + 2-hydroxy-atorvastatin-lactone / ortho-hydroxy-atorvastatin lactone [cytosol] → ADP [cytosol] + H+ [cytosol] + Pi [cytosol] + 2-hydroxy-atorvastatin-lactone / ortho-hydroxy-atorvastatin lactone [extracellular]
   Genes: mrp-1 or pgp-1 or pgp-9
   Evidence: PMID 17470524, 16258024

312. efflux of 2-hydroxy-atorvastatin-lactone into portal blood
   2-hydroxy-atorvastatin-lactone / ortho-hydroxy-atorvastatin lactone [cytosol] ⇌ 2-hydroxy-atorvastatin-lactone / ortho-hydroxy-atorvastatin lactone [extracellular]
   Evidence: PMID 14531725, 9804052, 12036392, 18720283

313. oxidation of atorvastatin acid to 4-hydroxy-atorvastatin-acid in hepatocytes, EC 1.14.13.-, 1.14.14.1
   H+ + NADPH + O2 + atorvastatin-acid → H2O + NADP+ + 4-hydroxy-atorvastatin-acid / para-hydroxy-atorvastatin acid  (endoplasmic reticulum)
   Genes: cyp-13A1 or cyp-13A10 or cyp-13A11 or cyp-13A2 or cyp-13A3 or cyp-13A4 or cyp-13A5 or cyp-13A6 or cyp-13A7 or cyp-13A8 or cyp-33A1 or cyp-33B1 or cyp-33C1 or cyp-33C11 or cyp-33C2 or cyp-33C3 or cyp-33C4 or cyp-33C5 or cyp-33C6 or cyp-33C7 or cyp-33C8 or cyp-33C9 or cyp-33D1 or cyp-33D3
   Evidence: PMID 14531725, 9804052, 12036392, 15998357, 16388406, 18720283

314. UDP glucuronosyltransferase (atorvastatin-acid), EC 2.4.1.17
   UDP-glucuronate + atorvastatin-acid → UDP + atorvastatin-acyl-glucuronide / G2  (endoplasmic reticulum)
   Genes: ugt-61
   Evidence: PMID 17470524

315. spontaneous conversion of glucuronide (G2) to lactone form of atorvastatin
   atorvastatin-acyl-glucuronide / G2 → glucuronate + atorvastatin-lactone  (endoplasmic reticulum)
   Evidence: PMID 17470524

316. UDP glucuronosyltransferase (atorvastatin-acid), EC 2.4.1.17
   2 UDP-glucuronate + atorvastatin-acid → 2 H+ + 2 UDP + atorvastatin-ether-glucuronide -G1  (endoplasmic reticulum)
   Genes: ugt-61
   Evidence: PMID 17470524

317. atorvastatin-ether-glucuronide -G1 hydrolysis
   2 H2O + atorvastatin-ether-glucuronide -G1 → 2 glucuronate + atorvastatin-acid  (endoplasmic reticulum)
   Evidence: PMID 17470524

318. uptake of torasemide into hepatocytes via OAT1
   AKG [cytosol] + Na+ [extracellular] + Torasemide [extracellular] ⇌ AKG [extracellular] + Na+ [cytosol] + Torasemide [cytosol]
   Genes: oat-1
   Evidence: PMID 15039295, 16934049, 15592327, 10919840

319. uptake of torasemide into enterocytes via diffusion
   Torasemide [extracellular] ⇌ Torasemide [cytosol]

320. TMDitr
   Torasemide [cytosol] ⇌ Torasemide [endoplasmic reticulum]

321. tolyl methylhydroxylation of torasemide in hepatocytes, EC 1.14.13.-
   H+ + NADPH + O2 + Torasemide → H2O + NADP+ + Torasemide-M1  (endoplasmic reticulum)
   Genes: cyp-33C4 or cyp-33D1 or cyp-33D3
   Evidence: PMID 7891318, 9474471, 15592327, 16969365, 19442083

322. oxidation of torasemide-M1 to M5 in hepatocytes, EC 1.14.13.-
   O2 + Torasemide-M1 → H+ + H2O + Torasemide-M5  (endoplasmic reticulum)
   Genes: cyp-33C4 or cyp-33D1 or cyp-33D3
   Evidence: PMID 7891318, 9474471, 15592327, 16969365, 19442083

323. TMDM5itr
   Torasemide-M5 [cytosol] ⇌ Torasemide-M5 [endoplasmic reticulum]

324. TMDM1itr
   Torasemide-M1 [endoplasmic reticulum] ⇌ Torasemide-M1 [cytosol]

325. hydroxylation of torasemide to torasemide-M3 in hepatocytes
   H+ + NADPH + O2 + Torasemide → H2O + NADP+ + Torasemide-M3  (endoplasmic reticulum)
   Evidence: PMID 7891318, 9474471, 15592327, 16969365, 19442083

326. TMDM3itr
   Torasemide-M3 [cytosol] ⇌ Torasemide-M3 [endoplasmic reticulum]

327. efflux of losartan by P-gp from the enterocytes into lumen, EC 7.6.2.2
   ATP [cytosol] + H2O [cytosol] + Losartan [cytosol] → ADP [cytosol] + H+ [cytosol] + Pi [cytosol] + Losartan [extracellular]
   Genes: pgp-1 or pgp-9
   Evidence: PMID 20103563

328. uptake of losartan via diffusion into enterocytes
   Losartan [extracellular] ⇌ Losartan [cytosol]
   Evidence: PMID 10725273, 18824524

329. LSTNitr
   Losartan [cytosol] ⇌ Losartan [endoplasmic reticulum]

330. oxidation of losartan to active metabolite EXP3174 (M6) in hepatocytes, EC 1.14.13.-
   O2 + Losartan → H+ + H2O + Losartan-E3174/ losartan-M6  (endoplasmic reticulum)
   Genes: cyp-33C4 or cyp-33D1 or cyp-33D3 or cyp-13A1 or cyp-13A10 or cyp-13A11 or cyp-13A2 or cyp-13A3 or cyp-13A4 or cyp-13A5 or cyp-13A6 or cyp-13A7 or cyp-13A8
   Evidence: PMID 16029066, 7736913, 1352222, 8529329, 7736926, 11408373

331. glucuronidation of losartan-M6 to losartan-M4 in hepatocytes
   UDP-glucuronate + Losartan-E3174/ losartan-M6 → UDP + Losartan-M4 (glucuronide derivative)  (endoplasmic reticulum)
   Evidence: PMID 16029066, 1352222, 18378273

332. LSTNM4itr
   Losartan-M4 (glucuronide derivative) [cytosol] ⇌ Losartan-M4 (glucuronide derivative) [endoplasmic reticulum]

333. LST4EXPitr
   Losartan-E3174/ losartan-M6 [endoplasmic reticulum] ⇌ Losartan-E3174/ losartan-M6 [cytosol]

334. formation of losartan-N1-glucuronide in hepatocytes, EC 2.4.1.17
   UDP-glucuronate + Losartan → UDP + Losartan-N1-glucuronide  (endoplasmic reticulum)
   Genes: ugt-61
   Evidence: PMID 18378273

335. LSTN1GLUCitr
   Losartan-N1-glucuronide [cytosol] ⇌ Losartan-N1-glucuronide [endoplasmic reticulum]

336. oxidation of losartan to Losartan-M1 in hepatocytes, EC 1.14.13.-
   H+ + NADPH + O2 + Losartan → H2O + NADP+ + Losartan-M1  (endoplasmic reticulum)
   Genes: cyp-33C4 or cyp-33D1 or cyp-33D3 or cyp-13A1 or cyp-13A10 or cyp-13A11 or cyp-13A2 or cyp-13A3 or cyp-13A4 or cyp-13A5 or cyp-13A6 or cyp-13A7 or cyp-13A8
   Evidence: PMID 16029066, 1352222, 18378273

337. LSTNM1itr
   Losartan-M1 [cytosol] ⇌ Losartan-M1 [endoplasmic reticulum]

338. oxidation of losartan to Losartan-M2 in hepatocytes, EC 1.14.13.-
   H+ + NADPH + O2 + Losartan → H2O + NADP+ + Losartan-M2  (endoplasmic reticulum)
   Genes: cyp-33C4 or cyp-33D1 or cyp-33D3 or cyp-13A1 or cyp-13A10 or cyp-13A11 or cyp-13A2 or cyp-13A3 or cyp-13A4 or cyp-13A5 or cyp-13A6 or cyp-13A7 or cyp-13A8
   Evidence: PMID 16029066, 1352222, 18378273

339. LSTNM2itr
   Losartan-M2 [cytosol] ⇌ Losartan-M2 [endoplasmic reticulum]

340. oxidation of losartan to Losartan-M5 in hepatocytes, EC 1.14.13.-
   H+ + NADPH + O2 + Losartan → H2O + NADP+ + Losartan-M5  (endoplasmic reticulum)
   Genes: cyp-33C4 or cyp-33D1 or cyp-33D3 or cyp-13A1 or cyp-13A10 or cyp-13A11 or cyp-13A2 or cyp-13A3 or cyp-13A4 or cyp-13A5 or cyp-13A6 or cyp-13A7 or cyp-13A8
   Evidence: PMID 16029066, 1352222, 18378273

341. LSTNM5itr
   Losartan-M5 [cytosol] ⇌ Losartan-M5 [endoplasmic reticulum]

342. UDP glucuronosyltransferase (Losartan), EC 2.4.1.17
   UDP-glucuronate + Losartan → UDP + Losartan-N2-glucuronide / Losartan-M7  (endoplasmic reticulum)
   Genes: ugt-61
   Evidence: PMID 16029066, 1352222, 18378273

343. LSTNM7itr
   Losartan-N2-glucuronide / Losartan-M7 [endoplasmic reticulum] ⇌ Losartan-N2-glucuronide / Losartan-M7 [cytosol]

344. uptake of Losartan-N2-glucuronide / Losartan-M7 into hepatocytes via diffusion
   Losartan-N2-glucuronide / Losartan-M7 [extracellular] ⇌ Losartan-N2-glucuronide / Losartan-M7 [cytosol]
   Evidence: PMID 16029066

345. efflux of Losartan-N1-glucuronide into hepatic vein
   Losartan-N1-glucuronide [cytosol] ⇌ Losartan-N1-glucuronide [extracellular]
   Evidence: PMID 9918907, 16029066, 9518174, 1352222

346. efflux of Losartan-M1 into hepatic vein
   Losartan-M1 [cytosol] ⇌ Losartan-M1 [extracellular]
   Evidence: PMID 9918907, 16029066, 9518174, 1352222

347. efflux of Losartan-M2 into hepatic vein
   Losartan-M2 [cytosol] ⇌ Losartan-M2 [extracellular]
   Evidence: PMID 9918907, 16029066, 9518174, 1352222

348. efflux of Losartan-M4 (glucuronide derivative) into hepatic vein
   Losartan-M4 (glucuronide derivative) [cytosol] ⇌ Losartan-M4 (glucuronide derivative) [extracellular]
   Evidence: PMID 9918907, 16029066, 9518174, 1352222

349. efflux of Losartan-M5 into hepatic vein
   Losartan-M5 [cytosol] ⇌ Losartan-M5 [extracellular]
   Evidence: PMID 9918907, 16029066, 9518174, 1352222

350. efflux of N-desmethyl-rosuvastatin into bile, EC 7.6.2.2
   ATP [cytosol] + H2O [cytosol] + N-desmethyl-rosuvastatin [cytosol] → ADP [cytosol] + H+ [cytosol] + Pi [cytosol] + N-desmethyl-rosuvastatin [extracellular]
   Genes: wht-1 or wht-2 or wht-6 or wht-8
   Note: https://link.springer.com/chapter/10.1007/978-1-4419-0840-7_2

351. oxidation of nifepine to nitropyridine metabolite in hepatocytes
   NADP+ + nifedipine → H+ + NADPH + Nitropyridine metabolite of nifedipine  (cytosol)
   Evidence: PMID 3203042, 12814972, 3609112

352. exit of nitropyridine metabolite of nifedipine into portal vein
   Nitropyridine metabolite of nifedipine [cytosol] ⇌ Nitropyridine metabolite of nifedipine [extracellular]
   Evidence: PMID 3203042

353. NFDNPYitr
   Nitropyridine metabolite of nifedipine [cytosol] ⇌ Nitropyridine metabolite of nifedipine [endoplasmic reticulum]

354. demethylation of nitropyridine metabolite of nifedipine in hepatocytes
   SAH + Nitropyridine metabolite of nifedipine → SAM + acid metabolite of nifedipine  (endoplasmic reticulum)
   Evidence: PMID 3203042, 12814972, 3609112

355. oxidation of acid metabolite of nifedipine in hepatocytes, EC 1.14.13.-, 1.14.14.1
   H+ + NADPH + O2 + acid metabolite of nifedipine → H2O + NADP+ + hydroxy metabolite of nifedipine  (endoplasmic reticulum)
   Genes: cyp-13A1 or cyp-13A10 or cyp-13A11 or cyp-13A2 or cyp-13A3 or cyp-13A4 or cyp-13A5 or cyp-13A6 or cyp-13A7 or cyp-13A8
   Evidence: PMID 3203042, 12814972, 3609112

356. NFDOHitr
   hydroxy metabolite of nifedipine [endoplasmic reticulum] ⇌ hydroxy metabolite of nifedipine [cytosol]

357. lactonization of hydroxy metabolite of nifedipine in hepatocytes
   H+ + hydroxy metabolite of nifedipine ⇌ H2O + lactone form of nifedipine  (cytosol)
   Evidence: PMID 3203042, 12814972, 3609112

358. exit of lactone form of nifedipine into portal vein
   lactone form of nifedipine [cytosol] ⇌ lactone form of nifedipine [extracellular]
   Evidence: PMID 3203042

359. exit of hydroxy metabolite of nifedipine into portal vein
   hydroxy metabolite of nifedipine [cytosol] ⇌ hydroxy metabolite of nifedipine [extracellular]
   Evidence: PMID 3203042

360. NFDACitr
   acid metabolite of nifedipine [endoplasmic reticulum] ⇌ acid metabolite of nifedipine [cytosol]

361. exit of acid metabolite of nifedipine into portal vein
   acid metabolite of nifedipine [cytosol] ⇌ acid metabolite of nifedipine [extracellular]
   Evidence: PMID 3203042

362. efflux of pitavastatin-M3 into bile, EC 7.6.2.2
   ATP [cytosol] + H2O [cytosol] + pitavastatin-M3 [cytosol] → ADP [cytosol] + H+ [cytosol] + Pi [cytosol] + pitavastatin-M3 [extracellular]
   Genes: wht-1 or wht-2 or wht-6 or wht-8
   Note: https://link.springer.com/chapter/10.1007/978-1-4419-0840-7_2

363. efflux of rosuvastatin-5S-lactone into bile, EC 7.6.2.2
   ATP [cytosol] + H2O [cytosol] + rosuvastatin-5S-lactone [cytosol] → ADP [cytosol] + H+ [cytosol] + Pi [cytosol] + rosuvastatin-5S-lactone [extracellular]
   Genes: wht-1 or wht-2 or wht-6 or wht-8
   Note: https://link.springer.com/chapter/10.1007/978-1-4419-0840-7_2

364. conversion of lactone to open acid form of rosuvastatin, EC 3.1.1.81
   H2O + rosuvastatin-5S-lactone → H+ + rosuvastatin  (cytosol)
   Genes: poml-4
   Evidence: PMID 14693307, 11256847, 22108655, 11950779, 15801541

365. efflux of thiomethyl-sulphoxide-acetaminophen-glucuronide into hepatic vein
   ATP [cytosol] + H2O [cytosol] + thiomethyl-sulphoxide-acetaminophen-glucuronide [cytosol] → ADP [cytosol] + H+ [cytosol] + Pi [cytosol] + thiomethyl-sulphoxide-acetaminophen-glucuronide [extracellular]
   Evidence: PMID 1026559, 11215692

366. 3OHACMPitr
   3-hydroxy-acetaminophen [cytosol] ⇌ 3-hydroxy-acetaminophen [endoplasmic reticulum]

367. AM1ACCSitr
   AM1Ac (cyclosporine) [cytosol] ⇌ AM1Ac (cyclosporine) [endoplasmic reticulum]

368. AM1CGLCitr
   AM1c-glucuronide (cyclosporine) [cytosol] ⇌ AM1c-glucuronide (cyclosporine) [endoplasmic reticulum]

369. EPOXTACitr
   31-O-Desmethyl,19-Hydroxy,37, 39-Epoxy-tacrolimus [cytosol] ⇌ 31-O-Desmethyl,19-Hydroxy,37, 39-Epoxy-tacrolimus [endoplasmic reticulum]

370. FVSTETitr
   des-isopropyl-dihydro-fluvastatin-tetranor [cytosol] ⇌ des-isopropyl-dihydro-fluvastatin-tetranor [endoplasmic reticulum]

371. glucuronidation of des-isopropyl-dihydro-fluvastatin-tetranor
   UDP-glucuronate + des-isopropyl-dihydro-fluvastatin-tetranor → H+ + UDP + des-isopropyl-dihydro-fluvastatin-tetranor-glucuronide  (endoplasmic reticulum)
   Evidence: PMID 8104114

372. FVSTETGLUitr
   des-isopropyl-dihydro-fluvastatin-tetranor-glucuronide [cytosol] ⇌ des-isopropyl-dihydro-fluvastatin-tetranor-glucuronide [endoplasmic reticulum]

373. GTACMPitr
   glucuronide-thiomethyl-acetaminophen conjugate [cytosol] ⇌ glucuronide-thiomethyl-acetaminophen conjugate [endoplasmic reticulum]

374. TSACMGLUCitr
   thiomethyl-sulphoxide-acetaminophen-glucuronide [cytosol] ⇌ thiomethyl-sulphoxide-acetaminophen-glucuronide [endoplasmic reticulum]

375. H2O2itr
   H2O2 [endoplasmic reticulum] ⇌ H2O2 [cytosol]
   Genes: aqp-9 or aqp-4
   Evidence: PMID 31546170

376. UDPRIBc
   H2O + NAD+ + UDP-glucuronate → CO2 + NADH + udp-ribose  (cytosol)

377. PAPSitr
   PAPS [endoplasmic reticulum] ⇌ PAPS [cytosol]

378. sulphation of acetaminophen in hepatocytes, EC 2.8.2.1
   PAPS + acetaminophen/paracetamol → H+ + PAP + sulphate-conjugate-acetaminophen  (cytosol)
   Genes: ssu-1
   Evidence: PMID 2088871, 11535246, 9194521, 11215692

379. efflux of acetaminophen-sulphate into hepatic vein
   ATP [cytosol] + H2O [cytosol] + sulphate-conjugate-acetaminophen [cytosol] → ADP [cytosol] + H+ [cytosol] + Pi [cytosol] + sulphate-conjugate-acetaminophen [extracellular]
   Genes: mrp-1 or mrp-6
   Evidence: PMID 17640958

380. conjugation of cyclosporine with sulphate for excretion in hepatocytes
   PAPS + cyclosporine → H+ + PAP + cyclosporine-sulphate  (cytosol)
   Evidence: PMID 8361996

381. efflux of cyclosporine-sulphate into bile
   ATP [cytosol] + H2O [cytosol] + cyclosporine-sulphate [cytosol] → ADP [cytosol] + H+ [cytosol] + Pi [cytosol] + cyclosporine-sulphate [extracellular]
   Evidence: PMID 8361996, 8595701, 3276417, 1788988
   Note: https://link.springer.com/chapter/10.1007/978-1-4419-0840-7_2

382. efflux of cyclosporine-sulphate into hepatic vein
   cyclosporine-sulphate [cytosol] ⇌ cyclosporine-sulphate [extracellular]
   Evidence: PMID 8361996, 8595701, 3276417, 1788988
   Note: https://link.springer.com/chapter/10.1007/978-1-4419-0840-7_2

383. sulphation of thiomethyl-acetaminophen conjugate in hepatocytes
   PAPS + thiomethyl-conjugate-acetaminophen → H+ + PAP + sulphate-conjugate of thiomethyl-acetaminophen  (cytosol)
   Evidence: PMID 1026559

384. efflux of sulphate-thiomethyl-acetaminophen conjugate into hepatic vein
   ATP [cytosol] + H2O [cytosol] + sulphate-conjugate of thiomethyl-acetaminophen [cytosol] → ADP [cytosol] + H+ [cytosol] + Pi [cytosol] + sulphate-conjugate of thiomethyl-acetaminophen [extracellular]
   Evidence: PMID 1026559, 11215692

385. sulphation of thiomethyl-sulphoxide-conjugate of acetaminophen in hepatocytes
   PAPS + thiomethyl-sulphoxide-conjugate-acetaminophen → H+ + PAP + thiomethyl-sulphoxide-acetaminophen-sulphate  (cytosol)
   Evidence: PMID 1026559

386. efflux of thiomethyl-sulphoxide-acetaminophen-sulphate into hepatic vein
   ATP [cytosol] + H2O [cytosol] + thiomethyl-sulphoxide-acetaminophen-sulphate [cytosol] → ADP [cytosol] + H+ [cytosol] + Pi [cytosol] + thiomethyl-sulphoxide-acetaminophen-sulphate [extracellular]
   Evidence: PMID 1026559, 11215692

387. oxidation of tacrolimus in hepatocytes, EC 1.14.13.-, 1.14.14.1
   H+ + NADPH + O2 + Tacrolimus → 12-HT or M-VI, 12-hydroxy tacrolimus + H2O + NADP+  (endoplasmic reticulum)
   Genes: cyp-13A1 or cyp-13A10 or cyp-13A11 or cyp-13A2 or cyp-13A3 or cyp-13A4 or cyp-13A5 or cyp-13A6 or cyp-13A7 or cyp-13A8
   Evidence: PMID 16501005, 12190331, 7536652, 1382896, 17965516

388. 12HTACRitr
   12-HT or M-VI, 12-hydroxy tacrolimus [endoplasmic reticulum] ⇌ 12-HT or M-VI, 12-hydroxy tacrolimus [cytosol]

389. efflux of 12-hydroxy tacrolimus into intestinal lumen by ABC transporter
   ATP [cytosol] + 12-HT or M-VI, 12-hydroxy tacrolimus [cytosol] + H2O [cytosol] → ADP [cytosol] + 12-HT or M-VI, 12-hydroxy tacrolimus [extracellular] + H+ [cytosol] + Pi [cytosol]
   Evidence: PMID 12190331

390. exit of 12-hydroxy tacrolimus into portal blood
   12-HT or M-VI, 12-hydroxy tacrolimus [cytosol] ⇌ 12-HT or M-VI, 12-hydroxy tacrolimus [extracellular]
   Evidence: PMID 12676880, 8732283

391. 13-O-desmethyl tacrolimus,... to 13,31-O-Didesmethyl-tacrolimus conversion
   13-O-desmethyl tacrolimus, 13-DMT or M-I + H+ + SAH → 13,31-O-Didesmethyl-tacrolimus + SAM  (endoplasmic reticulum)
   Evidence: PMID 12190331, 7536652, 17965516

392. 13HTACRitr
   13,31-O-Didesmethyl-tacrolimus [endoplasmic reticulum] ⇌ 13,31-O-Didesmethyl-tacrolimus [cytosol]

393. efflux of 13,31-O-Didesmethyl-tacrolimus into bile
   ATP [cytosol] + 13,31-O-Didesmethyl-tacrolimus [cytosol] + H2O [cytosol] → ADP [cytosol] + 13,31-O-Didesmethyl-tacrolimus [extracellular] + H+ [cytosol] + Pi [cytosol]
   Evidence: PMID 10348790, 17965516, 12190331, 7534100

394. exit of 13,31-O-Didesmethyl-tacrolimus into hepatic vein
   13,31-O-Didesmethyl-tacrolimus [cytosol] → 13,31-O-Didesmethyl-tacrolimus [extracellular]
   Evidence: PMID 10348790, 17965516, 12190331, 7534100

395. SAH to 13,31-O-Didesmethyl-tacrolimus conversion
   H+ + SAH + 31-DMT or M-II, 31-O-desmethyl tacrolimus → 13,31-O-Didesmethyl-tacrolimus + SAM  (endoplasmic reticulum)
   Evidence: PMID 12190331, 7536652, 17965516

396. demthylation of tacrolimus to 13-O-desmethyl tacrolimus in hepatocytes
   H+ + SAH + Tacrolimus → 13-O-desmethyl tacrolimus, 13-DMT or M-I + SAM  (endoplasmic reticulum)
   Evidence: PMID 16501005, 12190331, 7536652, 1382896

397. 13-O-desmethyl tacrolimus to 13,15-O-didesmethyl tacrolimus conversion
   13-O-desmethyl tacrolimus, 13-DMT or M-I + H+ + SAH → 13,15-O-didesmethyl tacrolimus + SAM  (endoplasmic reticulum)
   Evidence: PMID 16501005, 12190331, 7536652, 1382896

398. 1513TACRitr
   13,15-O-didesmethyl tacrolimus [endoplasmic reticulum] ⇌ 13,15-O-didesmethyl tacrolimus [cytosol]

399. 13,15-O-didesmethyl tacrolimus phosphorylation
   ATP [cytosol] + 13,15-O-didesmethyl tacrolimus [cytosol] + H2O [cytosol] → ADP [cytosol] + 13,15-O-didesmethyl tacrolimus [extracellular] + H+ [cytosol] + Pi [cytosol]
   Evidence: PMID 12190331

400. exit of 13,15-O-didesmethyl tacrolimus into portal blood
   13,15-O-didesmethyl tacrolimus [cytosol] ⇌ 13,15-O-didesmethyl tacrolimus [extracellular]
   Evidence: PMID 12676880, 8732283

401. 13DMTitr
   13-O-desmethyl tacrolimus, 13-DMT or M-I [endoplasmic reticulum] ⇌ 13-O-desmethyl tacrolimus, 13-DMT or M-I [cytosol]

402. efflux of 13-O-desmethyl tacrolimus into intestinal lumen by ABC transporter
   ATP [cytosol] + 13-O-desmethyl tacrolimus, 13-DMT or M-I [cytosol] + H2O [cytosol] → ADP [cytosol] + 13-O-desmethyl tacrolimus, 13-DMT or M-I [extracellular] + H+ [cytosol] + Pi [cytosol]
   Evidence: PMID 12190331

403. exit of 13-O-desmethyl tacrolimus into portal blood
   13-O-desmethyl tacrolimus, 13-DMT or M-I [cytosol] ⇌ 13-O-desmethyl tacrolimus, 13-DMT or M-I [extracellular]
   Evidence: PMID 12676880, 8732283

404. oxidation of 4-OH-midazolam to 1,4-Dihydroxy-midazolam in hepatocytes, EC 1.14.13.-, 1.14.14.1
   H+ + NADPH + O2 + 4-OH-midazolam → 1,4-Dihydroxy-midazolam + H2O + NADP+  (endoplasmic reticulum)
   Genes: cyp-13A1 or cyp-13A10 or cyp-13A11 or cyp-13A2 or cyp-13A3 or cyp-13A4 or cyp-13A5 or cyp-13A6 or cyp-13A7 or cyp-13A8
   Evidence: PMID 8689807, 3196361, 8185679, 18256203, 17635335

405. 14HMDZitr
   1,4-Dihydroxy-midazolam [endoplasmic reticulum] ⇌ 1,4-Dihydroxy-midazolam [cytosol]

406. efflux of 1,4-Dihydroxy-midazolam into hepatic vein
   1,4-Dihydroxy-midazolam [cytosol] ⇌ 1,4-Dihydroxy-midazolam [extracellular]
   Evidence: PMID 18256203, 7199324

407. oxidation of 1-OH-midazolam to 1,4-Dihydroxy-midazolam in hepatocytes, EC 1.14.13.-, 1.14.14.1
   1'-OH-midazolam + H+ + NADPH + O2 → 1,4-Dihydroxy-midazolam + H2O + NADP+  (endoplasmic reticulum)
   Genes: cyp-13A1 or cyp-13A10 or cyp-13A11 or cyp-13A2 or cyp-13A3 or cyp-13A4 or cyp-13A5 or cyp-13A6 or cyp-13A7 or cyp-13A8
   Evidence: PMID 8689807, 3196361, 8185679, 18256203, 17635335

408. 15-DMT or M-III to 13,15-O-didesmethyl tacrolimus conversion
   15-DMT or M-III, 15-O-desmethyl tacrolimus + H+ + SAH → 13,15-O-didesmethyl tacrolimus + SAM  (endoplasmic reticulum)
   Evidence: PMID 12190331, 7536652, 17965516

409. 15-DMT or M-III,... to 15,31-O-Didesmethyl-tacrolimus conversion
   15-DMT or M-III, 15-O-desmethyl tacrolimus + H+ + SAH → 15,31-O-Didesmethyl-tacrolimus + SAM  (endoplasmic reticulum)
   Evidence: PMID 12190331, 7536652, 17965516

410. 1531TACRitr
   15,31-O-Didesmethyl-tacrolimus [endoplasmic reticulum] ⇌ 15,31-O-Didesmethyl-tacrolimus [cytosol]

411. efflux of 15, 31-O-Didesmethyl-tacrolimus into bile
   ATP [cytosol] + 15,31-O-Didesmethyl-tacrolimus [cytosol] + H2O [cytosol] → ADP [cytosol] + 15,31-O-Didesmethyl-tacrolimus [extracellular] + H+ [cytosol] + Pi [cytosol]
   Evidence: PMID 10348790, 17965516, 12190331, 7534100

412. exit of 15, 31-O-Didesmethyl-tacrolimus into hepatic vein
   15,31-O-Didesmethyl-tacrolimus [cytosol] → 15,31-O-Didesmethyl-tacrolimus [extracellular]
   Evidence: PMID 10348790, 17965516, 12190331, 7534100

413. SAH to 15,31-O-Didesmethyl-tacrolimus conversion
   H+ + SAH + 31-DMT or M-II, 31-O-desmethyl tacrolimus → 15,31-O-Didesmethyl-tacrolimus + SAM  (endoplasmic reticulum)
   Evidence: PMID 12190331, 7536652, 17965516

414. demethylation of tacrolimus to 15-O-desmethyl tacrolimus in hepatocytes
   H+ + SAH + Tacrolimus → 15-DMT or M-III, 15-O-desmethyl tacrolimus + SAM  (endoplasmic reticulum)
   Evidence: PMID 16501005, 12190331, 7536652, 1382896

415. 15DMTitr
   15-DMT or M-III, 15-O-desmethyl tacrolimus [endoplasmic reticulum] ⇌ 15-DMT or M-III, 15-O-desmethyl tacrolimus [cytosol]

416. efflux of 15-O-desmethyl tacrolimus into intestinal lumen by ABC transporter
   ATP [cytosol] + 15-DMT or M-III, 15-O-desmethyl tacrolimus [cytosol] + H2O [cytosol] → ADP [cytosol] + 15-DMT or M-III, 15-O-desmethyl tacrolimus [extracellular] + H+ [cytosol] + Pi [cytosol]
   Evidence: PMID 12190331

417. exit of 15-O-desmethyl tacrolimus into portal blood
   15-DMT or M-III, 15-O-desmethyl tacrolimus [cytosol] ⇌ 15-DMT or M-III, 15-O-desmethyl tacrolimus [extracellular]
   Evidence: PMID 12676880, 8732283

418. glucuronidation of 1-OH-midazolam in enterocytes, EC 2.4.1.17
   1'-OH-midazolam + UDP-glucuronate → 1'-OH-midazolam-glucuronide + H+ + UDP  (endoplasmic reticulum)
   Genes: ugt-61
   Evidence: PMID 17998299

419. oxidation of midazolam to 1-OH-midazolam in hepatocytes, EC 1.14.13.-, 1.14.14.1
   H+ + NADPH + O2 + Midazolam → 1'-OH-midazolam + H2O + NADP+  (endoplasmic reticulum)
   Genes: cyp-13A1 or cyp-13A10 or cyp-13A11 or cyp-13A2 or cyp-13A3 or cyp-13A4 or cyp-13A5 or cyp-13A6 or cyp-13A7 or cyp-13A8
   Evidence: PMID 8689807, 3196361, 8185679, 18256203, 17635335

420. 1OHMDZitr
   1'-OH-midazolam [endoplasmic reticulum] ⇌ 1'-OH-midazolam [cytosol]

421. efflux of 1-OH-midazolam into portal blood
   1'-OH-midazolam [cytosol] ⇌ 1'-OH-midazolam [extracellular]
   Evidence: PMID 17498391

422. demethylation of tacrolimus to 31-O-desmethyl tacrolimus in hepatocytes
   H+ + SAH + Tacrolimus → SAM + 31-DMT or M-II, 31-O-desmethyl tacrolimus  (endoplasmic reticulum)
   Evidence: PMID 16501005, 12190331, 7536652, 1382896

423. 31DMTitr
   31-DMT or M-II, 31-O-desmethyl tacrolimus [endoplasmic reticulum] ⇌ 31-DMT or M-II, 31-O-desmethyl tacrolimus [cytosol]

424. efflux of 31-O-desmethyl tacrolimus into intestinal lumen by ABC transporter
   ATP [cytosol] + H2O [cytosol] + 31-DMT or M-II, 31-O-desmethyl tacrolimus [cytosol] → ADP [cytosol] + H+ [cytosol] + Pi [cytosol] + 31-DMT or M-II, 31-O-desmethyl tacrolimus [extracellular]
   Evidence: PMID 12190331

425. exit of 31-O-desmethyl tacrolimus into portal blood
   31-DMT or M-II, 31-O-desmethyl tacrolimus [cytosol] ⇌ 31-DMT or M-II, 31-O-desmethyl tacrolimus [extracellular]
   Evidence: PMID 12676880, 8732283

426. conversion of 3-hydroxy-lovastatin lactone to acid form, EC 3.1.1.2
   H2O + 3''-hydroxy-lovastatin lactone form → H+ + 3''-hydroxy-lovastatin acid form  (cytosol)
   Genes: poml-4
   Evidence: PMID 1929403

427. release of 3-hydroxy-lovastatin acid form into bile
   ATP [cytosol] + H2O [cytosol] + 3''-hydroxy-lovastatin acid form [cytosol] → ADP [cytosol] + H+ [cytosol] + Pi [cytosol] + 3''-hydroxy-lovastatin acid form [extracellular]
   Evidence: PMID 1929403